Organism: Glycine max
Source: MapMan bin assignment (MapMan store resource 533)

Component SF3A1 (4):
- LOC100786120 (probable splicing factor 3A subunit 1)
- LOC100790309 (probable splicing factor 3A subunit 1)
- LOC100794736 (probable splicing factor 3A subunit 1)
- LOC100797261 (probable splicing factor 3A subunit 1)

Component SF3A2 (2):
- LOC100791333 (splicing factor 3A subunit 2)
- LOC100818114 (splicing factor 3A subunit 2)

Component SF3A3 (2):
- LOC100815393 (splicing factor SF3a60 homolog)
- LOC100820038 (splicing factor SF3a60 homolog)

MapMan bin: RNA processing > pre-RNA splicing > U2-type-intron-specific major spliceosome > U2 small nuclear ribonucleoprotein particle (snRNP) > splicing factor 3A complex
Identifier: 16.1.1.2.3
Parent bin: RNA processing > pre-RNA splicing > U2-type-intron-specific major spliceosome > U2 small nuclear ribonucleoprotein particle (snRNP)
Child terms with annotated genes: RNA processing > pre-RNA splicing > U2-type-intron-specific major spliceosome > U2 small nuclear ribonucleoprotein particle (snRNP) > splicing factor 3A complex > component SF3A1 (4); RNA processing > pre-RNA splicing > U2-type-intron-specific major spliceosome > U2 small nuclear ribonucleoprotein particle (snRNP) > splicing factor 3A complex > component SF3A2 (2); RNA processing > pre-RNA splicing > U2-type-intron-specific major spliceosome > U2 small nuclear ribonucleoprotein particle (snRNP) > splicing factor 3A complex > component SF3A3 (2)
